D-ribose degradation in Photorhabdus laumondii subsp. laumondii TTO1

Class: Carbohydrate metabolism. Proteins placed by automatic annotation (unreviewed entries).

Sub-pathway: D-ribose 5-phosphate from beta-D-ribopyranose
Step 2 of 2: ribokinase (EC 2.7.1.15). Genes: rbsK (plu0059, Q7NA76)
  D-ribose + ATP = D-ribose 5-phosphate + ADP + H(+) [RHEA:13697]
